Pathway: Polycomb repressive complex - Vairimorpha necatrix
KEGG pathway vnx03083
Organism: Vairimorpha necatrix (Eukaryotes > Fungi > Fungi incertae sedis > Microsporidia)
Genes are placed on KEGG's reference pathway by orthology. The organism may not use every step.
Only part of this genome's gene assignments is listed here.
Class: Genetic Information Processing > Chromosome

Genes
  VNE69_01390: histone deacetlyase 1 [K06067; EC 3.5.1.98]
  VNE69_03309: histone-binding protein RBBP7 [K10752]
  VNE69_07095: ubiquitin carboxyl-terminal hydrolase [K11838; EC 3.4.19.12]
